EMBL GEMs Idiomarina loihiensis L2TR: Lysine metabolism
Organism: Idiomarina loihiensis L2TR
6 reactions and 4 genes.
The model file names no subsystems; reactions are grouped by the subsystem or pathway that their identifiers have in BiGG, VMH, KEGG or MetaCyc, so a group may be only a fragment of its pathway.

- L-Lysine + O2 => CO2 + H+ + H2O + 5-Aminopentanamide in the cytosol. Lysine oxygenase (EC 1.13.12.2), no gene assigned.
- H2O + 5-Aminopentanamide => 5-Aminopentanoate + Ammonia in the cytosol. APENTAMAH (EC 3.5.1.30), no gene assigned.
- 2-Oxoglutarate + 5-Aminopentanoate <=> L-Glutamate + 5-Oxopentanoate in the cytosol. 5-aminopentanoate:2-oxoglutarate aminotransferase (EC 2.6.1.48), no gene assigned.
- H2O + Nicotinamide adenine dinucleotide + 5-Oxopentanoate => 2 H+ + Nicotinamide adenine dinucleotide - reduced + Glutarate in the cytosol. Glutarate-semialdehyde:NAD+ oxidoreductase (EC 1.2.1.20), encoded by IL_RS10240 [WP_011235220_1] or IL_RS12780 [WP_011235717_1].
- ATP + Coenzyme A + Glutarate => ADP + Phosphate + Glutaryl-CoA in the cytosol. Glutaryl-CoA synthetase (EC 6.2.1.6), encoded by sucD [WP_011234743_1].
- Flavin adenine dinucleotide oxidized + H+ + Glutaryl-CoA => Crotonoyl-CoA + CO2 + Flavin adenine dinucleotide reduced in the cytosol. Glutaryl-CoA dehydrogenase (citosol) (EC 1.3.99.7), encoded by IL_RS00900 [WP_011233441_1].